One subsystem of AGORA2 Clostridium sporogenes PA 3679, a genome-scale metabolic model of Clostridium sporogenes PA 3679, version 2.01: 10 reactions and 8 genes.

- 3-hydroxy-L-kynurenine + H+ → 3-Hydroxykynurenamine + CO2 in the cytosol. 3-Hydroxykynurenamine Decarboxy-Lyase (EC 1.1.1.59), encoded by WP_003490279.1.
- 2 Acetyl-CoA ⇌ Acetoacetyl-CoA + CoA in the cytosol. Acetyl Coenzyme A C-Acetyltransferase (EC 2.3.1.9), encoded by IYC_RS16365 or WP_003490611.1. Rhea 21039; KEGG R00238; MetaNetX MNXR95194.
- 2-aminomuconate(2-) + H2O + H+ + NADPH → 2-oxoadipate(2-) + NADP+ + Ammonium in the cytosol. 2-Aminomuconate Reductase (EC 1.5.1.-), encoded by CLSPO_RS12550. KEGG R01938; MetaNetX MNXR95807.
- 5-(beta-Formylethyl)-4,6-dihydroxypicolinate + H2O + NADP+ ⇌ 5-(beta-Carboxyethyl)-4,6-dihydroxypicolinate + 2 H+ + NADPH in the cytosol. 5-(2-Formylethyl)-4,6-dihydroxypicolinate: NADP+ Oxidoreductase, encoded by CLSPO_RS16295 or IYC_RS03430.
- 5-(beta-Formylethyl)-4,6-dihydroxypicolinate + H2O + NAD+ ⇌ 5-(beta-Carboxyethyl)-4,6-dihydroxypicolinate + 2 H+ + NADH in the cytosol. 5-(2-Formylethyl)-4,6-dihydroxypicolinate: NAD+ Oxidoreductase, encoded by IYC_RS03430 or CLSPO_RS16295.
- 3-hydroxyanthranilate ⇌ 2-Aminophenol + CO2 in the cytosol. 3-Hydroxyanthranilate carboxylyase, encoded by WP_003490279.1.
- C-(3-Indolyl)-glycerol 3-phosphate ⇌ Glyceraldehyde 3-phosphate + Indole in the cytosol. (1S,2R)-1-C-(indol-3-yl)glycerol 3-phosphate (EC 4.2.1.20), encoded by IYC_RS10615. MetaNetX MNXR9546.
- Indole + L-serine → H2O + L-tryptophan in the cytosol. tryptophan synthase (indole) (EC 4.2.1.122, 4.2.1.20), encoded by IYC_RS10615.
- O2 + L-tryptophan → CO2 + H2O + Indole-3-acetamide in the cytosol. Tryptophan 2-monooxygenase (EC 1.13.12.3), encoded by IYC_RS17175. MetaNetX MNXR7538.
- H+ + NADH + L-tryptophan → Indole-3-propionate + NAD+ + Ammonium in the cytosol. Tryptophan deamination, forming indole-3-propionate (hypothetical reaction), no gene assigned.

Genes: WP_003490279.1, IYC_RS16365, WP_003490611.1, CLSPO_RS12550, CLSPO_RS16295, IYC_RS03430, IYC_RS17175, IYC_RS10615

Subsystem: Tryptophan metabolism